Protein biosynthesis > organelle machinery > plastidial ribosome > large ribosomal subunit proteome > component psRPL15
Gossypium hirsutum, MapMan bin assignment (PLAZA 5.0)

Identifier: 17.7.2.1.13
Parent bin: Protein biosynthesis > organelle machinery > plastidial ribosome > large ribosomal subunit proteome

Genes assigned to this bin (3):
- Gohir.A03G147200
- Gohir.D02G170400
- Gohir.D11G344800
